One subsystem of EMBL GEMs Pseudomonas azotifigens DSM 17556, a genome-scale metabolic model of Pseudomonas azotifigens DSM 17556: 17 reactions and 10 genes.
The model file names no subsystems; reactions are grouped by the subsystem or pathway that their identifiers have in BiGG, VMH, KEGG or MetaCyc, so a group may be only a fragment of its pathway.

- L-Lysine + O2 → CO2 + H+ + H2O + 5-Aminopentanamide in the cytosol. Lysine oxygenase (EC 1.13.12.2), no gene assigned.
- H2O + 5-Aminopentanamide → 5-Aminopentanoate + Ammonia in the cytosol. APENTAMAH (EC 3.5.1.30), encoded by WP_028240015.1.
- 2-Oxoglutarate + 5-Aminopentanoate ⇌ L-Glutamate + 5-Oxopentanoate in the cytosol. 5-aminopentanoate:2-oxoglutarate aminotransferase (EC 2.6.1.48), encoded by WP_028240927.1.
- L-Glutamate + 2 Oxoadipate ⇌ 2-Oxoglutarate + L 2 Aminoadipate in the cytosol. 2 aminoadipate transaminase (EC 2.6.1.39), no gene assigned.
- 2-Oxoglutarate + D-Lysine ⇌ D-Glutamate + 6-Amino-2-oxohexanoate in the cytosol. D Lysine2 oxoglutarate aminotransferase, encoded by WP_028241301.1.
- 6-Amino-2-oxohexanoate ⇌ H2O + Delta1-Piperideine-2-carboxylate in the cytosol. PPD2CSPp spontaneous cyclization reaction, no gene assigned.
- H+ + NADPH + Delta1-Piperideine-2-carboxylate → NADP+ + L-Pipecolate in the cytosol. L PipecolateNADP 2 oxidoreductase (EC 1.5.1.21), encoded by WP_028238768.1.
- O2 + L-Pipecolate → H+ + Hydrogen peroxide + 2,3,4,5-Tetrahydropyridine-2-carboxylate in the cytosol. L Pipecolateoxygen 1 6 oxidoreductase (EC 1.5.3.7), encoded by WP_028238290.1.
- H+ + H2O + 2,3,4,5-Tetrahydropyridine-2-carboxylate ⇌ L 2 Aminoadipate 6 semialdehyde in the cytosol. AAPSAS (EC 1.2.1.31, 1.4.1.18), no gene assigned.
- H2O + NAD+ + L 2 Aminoadipate 6 semialdehyde → 2 H+ + NADH + L 2 Aminoadipate in the cytosol. L-aminoadipate-semialdehyde dehydrogenase (NADH) (EC 1.2.1.31), no gene assigned.
- Pyruvate + D-Lysine ⇌ D-Alanine + 6-Amino-2-oxohexanoate in the cytosol. D Lysinepyruvate aminotransferase, encoded by WP_028241301.1.
- H2O + NAD+ + 5-Oxopentanoate → 2 H+ + NADH + Glutarate in the cytosol. Glutarate-semialdehyde:NAD+ oxidoreductase (EC 1.2.1.20), encoded by WP_003246255.1 or WP_028238987.1.
- ATP + CoA + Glutarate → ADP + Phosphate + Glutaryl-CoA in the cytosol. Glutaryl-CoA synthetase (EC 6.2.1.6), no gene assigned.
- FAD + H+ + Glutaryl-CoA → Crotonoyl-CoA + CO2 + FADH2 in the cytosol. Glutaryl-CoA dehydrogenase (citosol) (EC 1.3.99.7), encoded by WP_028238550.1.
- L-Lysine ⇌ D-Lysine in the cytosol. Lysine racemase (EC 5.1.1.9), no gene assigned.
- H+ + 2 Oxoadipate + Lipoamide → CO2 + S-Glutaryldihydrolipoamide in the cytosol. 2 Oxoadipatelipoamde 2 oxidoreductase decarboxylating and acceptor succinylating (EC 1.2.4.2), encoded by WP_028241811.1.
- CoA + S-Glutaryldihydrolipoamide → Dihydrolipoamide + Glutaryl-CoA in the cytosol. Glutaryl CoAdihydrolipoamide S succinyltransferase (EC 2.3.1.61), encoded by WP_028241812.1.

Genes: WP_028238768.1, WP_028240015.1, WP_028240927.1, WP_028241301.1, WP_028241812.1, WP_028238550.1, WP_028238290.1, WP_028241811.1, WP_003246255.1, WP_028238987.1

Subsystem: Lysine metabolism